# Cellular respiration

Organism: Utricularia gibba
Source: MapMan bin assignment (PLAZA 5.0)

Cellular respiration > glycolysis (33):
unitig_0.g1903 unitig_0.g2553 unitig_22.g6416 unitig_26.g10064 unitig_26.g10376 unitig_26.g9147 unitig_26.g9243 unitig_26.g9573 unitig_37.g12457 unitig_37.g12630 unitig_37.g12925 unitig_46.g18404 unitig_46.g18733 unitig_52.g17771 unitig_578.g16581 unitig_61.g26096 unitig_62.g23507 unitig_699.g19746 unitig_736.g22404 unitig_747.g22021 unitig_748.g7089 unitig_748.g7190 unitig_748.g7966 unitig_749.g13500 unitig_749.g13694
unitig_749.g14289 unitig_8.g2911 unitig_8.g3140 unitig_8.g4724 unitig_85.g27357 unitig_899.g15209 unitig_90.g27550 unitig_92.g28203

Cellular respiration > pyruvate oxidation (10):
- unitig_21.g20413
- unitig_22.g6349
- unitig_26.g9292
- unitig_32.g11569
- unitig_37.g12328
- unitig_61.g26376
- unitig_699.g19980
- unitig_747.g21103
- unitig_8.g2888
- unitig_8.g3101

Cellular respiration > tricarboxylic acid cycle (34):
unitig_0.g1279, unitig_0.g2272, unitig_0.g421, unitig_0.g685, unitig_0.g747, unitig_0.g791, unitig_1.g29342, unitig_21.g20460, unitig_21.g20486, unitig_22.g5232, unitig_22.g5450, unitig_22.g6349, unitig_26.g9987, unitig_27.g24742, unitig_52.g17066, unitig_61.g26221, unitig_61.g26437, unitig_62.g23799, unitig_699.g19410, unitig_699.g19618, unitig_744.g24361, unitig_746.g26601, unitig_747.g21790, unitig_748.g6971, unitig_748.g8656,
unitig_748.g8759, unitig_749.g13534, unitig_749.g13983, unitig_8.g3101, unitig_8.g3324, unitig_8.g3560, unitig_8.g3880, unitig_85.g27306, unitig_899.g15386

Cellular respiration > oxidative phosphorylation (112):
- unitig_37.g12308
- unitig_748.g7752
- unitig_21.g20668
- unitig_0.g663
- unitig_899.g14779
- unitig_0.g2564
- unitig_0.g1158
- unitig_0.g1462
- unitig_578.g16120
- unitig_26.g9132
- unitig_27.g25030
- unitig_87.g28013
- unitig_748.g7476
- unitig_748.g8592
- unitig_578.g15948
- unitig_37.g12164
- unitig_747.g21642
- unitig_899.g15579
- unitig_62.g23652
- unitig_22.g5173
- unitig_749.g13425
- unitig_87.g27985
- unitig_26.g10433
- unitig_46.g18583
- unitig_22.g6307
- unitig_27.g25034
- unitig_87.g28007
- unitig_8.g4546
- unitig_87.g28016
- unitig_27.g25259
- unitig_32.g10726
- unitig_37.g12385
- unitig_87.g27971
- unitig_90.g27534
- unitig_747.g21944
- unitig_748.g8200
- unitig_32.g10929
- unitig_899.g14715
- unitig_27.g25108
- unitig_62.g23189
- unitig_899.g14896
- unitig_87.g27950
- unitig_744.g24299
- unitig_52.g17649
- unitig_736.g22438
- unitig_747.g21277
- unitig_87.g27964
- unitig_27.g25031
- unitig_578.g15960
- unitig_578.g16190
- unitig_92.g28132
- unitig_26.g10148
- unitig_8.g3624
- unitig_27.g24733
- unitig_744.g24162
- unitig_37.g12255
- unitig_37.g12121
- unitig_699.g19527
- unitig_88.g27684
- unitig_46.g18678
- unitig_60.g25544
- unitig_26.g10134
- unitig_899.g14961
- unitig_0.g2040
- unitig_8.g4843
- unitig_899.g15264
- unitig_37.g12533
- unitig_748.g8097
- unitig_0.g536
- unitig_61.g26168
- unitig_90.g27502
- unitig_37.g12295
- unitig_21.g20455
- unitig_736.g22794
- unitig_0.g2484
- unitig_8.g4893
- unitig_27.g25363
- unitig_46.g18457
- unitig_46.g18756
- unitig_899.g14454
- unitig_26.g9674
- unitig_32.g11245
- unitig_87.g27975
- unitig_60.g25866
- unitig_0.g2431
- unitig_0.g1036
- unitig_736.g22564
- unitig_88.g27666
- unitig_747.g21439
- unitig_699.g19647
- unitig_26.g9372
- unitig_747.g21845
- unitig_60.g25415
- unitig_32.g11555
- unitig_748.g7487
- unitig_52.g17430
- unitig_899.g15102
- unitig_748.g8633
- unitig_21.g20878
- unitig_61.g26210
- unitig_52.g17340
- unitig_32.g11754
- unitig_8.g2962
- unitig_26.g9534
- unitig_60.g25480
- unitig_92.g28107
- unitig_8.g2965
- unitig_62.g23363
- unitig_0.g598
- unitig_749.g13332
- unitig_748.g8289
- unitig_746.g26818

Identifier: 2
Child terms with annotated genes: Cellular respiration > glycolysis (33); Cellular respiration > pyruvate oxidation (10); Cellular respiration > tricarboxylic acid cycle (34); Cellular respiration > oxidative phosphorylation (112)
